Organism: Carpinus fangiana
Source: MapMan bin assignment (PLAZA 5.0)

Genes assigned to this bin (2):
- Cfa000830
- Cfa000832

MapMan bin: RNA processing > RNA 3'-end processing > mRNA polyadenylation > Cleavage and Polyadenylation Specificity Factor (CPSF) complex > component CPSF30/Yth1
Identifier: 16.3.1.2.5
Parent bin: RNA processing > RNA 3'-end processing > mRNA polyadenylation > Cleavage and Polyadenylation Specificity Factor (CPSF) complex
